Protein modification > phosphorylation > protein serine/threonine phosphatase superfamily > PPM/PP2C Mn/Mg-dependent phosphatase families > clade A phosphatase
Capsicum annuum, MapMan bin assignment (PLAZA 5.0)

Identifier: 18.4.25.2.1
Parent bin: Protein modification > phosphorylation > protein serine/threonine phosphatase superfamily > PPM/PP2C Mn/Mg-dependent phosphatase families

Genes assigned to this bin (10):
- CAN.G1184.9
- CAN.G862.18
- CAN.G277.6
- CAN.G532.117
- CAN.G56.7
- CAN.G35.7
- CAN.G108.45
- CAN.G208.85
- CAN.G58.61
- CAN.G394.77
